A KEGG organism pathway
Organism: Mustela putorius furo (domestic ferret) (Eukaryotes > Animals > Mammals > Carnivora)
The steps and any description are KEGG's general ones. This genome's genes are matched to them by orthology.

Genes:
- WNT3A (101683083): protein Wnt-3a isoform X1 [K00312]
- WNT3 (101683842): proto-oncogene Wnt-3 isoform X1 [K00312]
- HMOX1 (101685452): heme oxygenase 1 [K00510; EC 1.14.14.18]
- DNMT1 (101678218): DNA (cytosine-5)-methyltransferase 1 [K00558; EC 2.1.1.37]
- PIK3CD (101676567): phosphatidylinositol 4,5-bisphosphate 3-kinase catalytic subunit delta isoform isoform X1 [K00922; EC 2.7.1.153]
- PIK3CB (101681650): phosphatidylinositol 4,5-bisphosphate 3-kinase catalytic subunit beta isoform isoform X1 [K00922; EC 2.7.1.153]
- PIK3CA (101684443): phosphatidylinositol 4,5-bisphosphate 3-kinase catalytic subunit alpha isoform [K00922; EC 2.7.1.153]
- PTEN (101670064): phosphatidylinositol 3,4,5-trisphosphate 3-phosphatase and dual-specificity protein phosphatase PTEN [K01110; EC 3.1.3.16, 3.1.3.48, 3.1.3.67]
- PLCG1 (101685356): 1-phosphatidylinositol 4,5-bisphosphate phosphodiesterase gamma-1 isoform X1 [K01116; EC 3.1.4.11]
- PLAU (101680648): urokinase-type plasminogen activator [K01348; EC 3.4.21.73]
- MMP9 (101677351): matrix metalloproteinase-9 isoform X1 [K01403; EC 3.4.24.35]
- GLS (101686127): glutaminase kidney isoform, mitochondrial isoform X1 [K01425; EC 3.5.1.2]
- GLS2 (101692330): glutaminase liver isoform, mitochondrial isoform X1 [K01425; EC 3.5.1.2]
- APC2 (101673283): adenomatous polyposis coli protein 2 isoform X1 [K02085]
- APC (101687635): adenomatous polyposis coli protein isoform X1 [K02085]
- CDK6 (101693655): cyclin-dependent kinase 6 [K02091; EC 2.7.11.22]
- BCL2 (101681308): apoptosis regulator Bcl-2 [K02161]
- BCL2L2 (106003389): bcl-2-like protein 2 [K02163]
- CASP3 (101690858): caspase-3 [K02187; EC 3.4.22.56]
- FZD3 (101674595): frizzled-3 isoform X1 [K02329]
- MCL1 (101685396): induced myeloid leukemia cell differentiation protein Mcl-1 [K02539]
- NFKB1 (101680542): nuclear factor NF-kappa-B p105 subunit isoform X1 [K02580]
- NOTCH1 (101683079): neurogenic locus notch homolog protein 1 [K02599]
- PIK3R2 (101680399): phosphatidylinositol 3-kinase regulatory subunit beta [K02649]
- PIK3R3 (101683594): phosphoinositide-3-kinase regulatory subunit alpha/beta/delta [K02649]
- PIK3R1 (101683710): phosphatidylinositol 3-kinase regulatory subunit alpha isoform X1 [K02649]
- PRKCA (101679339): protein kinase C alpha type isoform X1 [K02677; EC 2.7.11.13]
- HRAS (101681355): GTPase HRas isoform X1 [K02833]
- SOS2 (101675757): son of sevenless homolog 2 isoform X1 [K03099]
- SOS1 (101681860): son of sevenless homolog 1 isoform X1 [K03099]
- PDGFA (101684232): platelet-derived growth factor subunit A isoform X1 [K04359]
- EGFR (101685824): epidermal growth factor receptor [K04361; EC 2.7.10.1]
- PDGFRA (101684479): platelet-derived growth factor receptor alpha [K04363; EC 2.7.10.1]
- GRB2 (101685370): growth factor receptor-bound protein 2 [K04364]
- RAF1 (101690482): RAF proto-oncogene serine/threonine-protein kinase isoform X1 [K04366; EC 2.7.11.1]
- MAP2K1 (101680975): dual specificity mitogen-activated protein kinase kinase 1 isoform X1 [K04368; EC 2.7.12.2]
- MAP2K2 (101678743): dual specificity mitogen-activated protein kinase kinase 2 [K04369; EC 2.7.12.2]
- MAPK1 (101671073): mitogen-activated protein kinase 1 [K04371; EC 2.7.11.24]
- MAPK3 (101679748): mitogen-activated protein kinase 3 [K04371; EC 2.7.11.24]
- MYC (101689754): myc proto-oncogene protein isoform X3 [K04377]
- STMN1 (101684374): stathmin [K04381]
- CRKL (101678913): crk-like protein [K04438]
- CRK (101683736): adapter molecule crk isoform X1 [K04438]
- RPS6KA5 (101690295): ribosomal protein S6 kinase alpha-5 isoform X1 [K04445; EC 2.7.11.1]
- TP53 (101677794): cellular tumor antigen p53 [K04451]
- MAPK7 (101676890): mitogen-activated protein kinase 7 [K04464; EC 2.7.11.24]
- CREBBP (101681230): CREB-binding protein isoform X1 [K04498; EC 2.3.1.48]
- EP300 (101686721): histone acetyltransferase p300 [K04498; EC 2.3.1.48]
- CCND1 (101670844): G1/S-specific cyclin-D1 [K04503]
- RHOA (101679891): transforming protein RhoA [K04513]
- ROCK1 (101683021): rho-associated protein kinase 1 [K04514; EC 2.7.11.39]
- BMPR2 (101682425): bone morphogenetic protein receptor type-2 isoform X1 [K04671; EC 2.7.11.30]
- STAT3 (101690716): signal transducer and activator of transcription 3 isoform X1 [K04692]
- SOCS1 (101691205): suppressor of cytokine signaling 1 [K04694]
- PIM1 (101689736): serine/threonine-protein kinase pim-1 [K04702; EC 2.7.11.1]
- ATM (101673428): serine-protein kinase ATM [K04728; EC 2.7.11.1]
- ERBB2 (101693248): receptor tyrosine-protein kinase erbB-2 [K05083; EC 2.7.10.1]
- ERBB3 (101680042): receptor tyrosine-protein kinase erbB-3 [K05084; EC 2.7.10.1]
- PDGFRB (101684361): platelet-derived growth factor receptor beta isoform X1 [K05089; EC 2.7.10.1]
- FGFR3 (101691659): fibroblast growth factor receptor 3 isoform X10 [K05094; EC 2.7.10.1]
- MET (101675655): hepatocyte growth factor receptor isoform X1 [K05099; EC 2.7.10.1]
- VEGFA (101675945): vascular endothelial growth factor A [K05448]
- EFNA5 (101678870): ephrin-A5 isoform X1 [K05462]
- EFNA3 (101689137): ephrin-A3 [K05462]
- EFNA4 (101689415): ephrin-A4 [K05462]
- EFNA1 (106004293): ephrin-A1 [K05462]
- ABCB1 (101686398): multidrug resistance protein 1 [K05658; EC 7.6.2.2]
- ABCC1 (101682185): multidrug resistance-associated protein 1 [K05665; EC 7.6.2.3]
- PAK4 (101676200): serine/threonine-protein kinase PAK 4 [K05734; EC 2.7.11.1]
- RDX (101680552): radixin isoform X1 [K05762]
- PLCG2 (101670617): 1-phosphatidylinositol 4,5-bisphosphate phosphodiesterase gamma-2 [K05859; EC 3.1.4.11]
- CDC25B (101683753): M-phase inducer phosphatase 2 [K05866; EC 3.1.3.48]
- CDC25C (101678023): M-phase inducer phosphatase 3 [K05867; EC 3.1.3.48]
- HDAC2 (101680954): histone deacetylase 2 isoform X2 [K06067; EC 3.5.1.98]
- HDAC1 (101681953): histone deacetylase 1 [K06067; EC 3.5.1.98]
- TNN (101674350): tenascin-N isoform X1 [K06252]
- TNR (101674942): tenascin-R isoform X2 [K06252]
- TNC (101687682): tenascin isoform X1 [K06252]
- TNXB (101691976): tenascin-X [K06252]
- CD44 (101687039): CD44 antigen isoform X1 [K06256]
- SHC1 (101680880): SHC-transforming protein 1 isoform X1 [K06279]
- ITGA5 (101686447): integrin alpha-5 [K06484]
- ITGB3 (101683751): integrin beta-3 [K06493]
- ABL1 (101689921): tyrosine-protein kinase ABL1 [K06619; EC 2.7.10.2]
- E2F3 (101693488): transcription factor E2F3 isoform X1 [K06620]
- CDKN2A (101672555): cyclin-dependent kinase inhibitor 2A isoform X1 [K06621]
- CDKN1B (101688289): cyclin-dependent kinase inhibitor 1B [K06624]
- CDKN1A (101671066): cyclin-dependent kinase inhibitor 1 [K06625]
- CCNE1 (101676647): G1/S-specific cyclin-E1 [K06626]
- CCNE2 (101683624): G1/S-specific cyclin-E2 [K06626]
- MDM2 (101689782): E3 ubiquitin-protein ligase Mdm2 isoform X1 [K06643; EC 2.3.2.27]
- CDC25A (101680806): M-phase inducer phosphatase 1 [K06645; EC 3.1.3.48]
- IRS2 (101689279): insulin receptor substrate 2 [K07187]
- MTOR (101676245): serine/threonine-protein kinase mTOR [K07203; EC 2.7.11.1]
- RPTOR (101685477): regulatory-associated protein of mTOR [K07204]
- IKBKB (101686932): inhibitor of nuclear factor kappa-B kinase subunit beta isoform X1 [K07209; EC 2.7.11.10]
- 101676151: cytochrome P450 1B1 [K07410; EC 1.14.14.1]
- 101678691: 1,25-dihydroxyvitamin D(3) 24-hydroxylase, mitochondrial [K07436; EC 1.14.15.16]
- VIM (101671433): vimentin isoform X1 [K07606]
- KRAS (101681333): GTPase KRas isoform X3 [K07827]
- NRAS (101683038): GTPase NRas [K07828]
- MMP16 (101684091): matrix metalloproteinase-16 (membrane-inserted) [K07996; EC 3.4.24.-]
- EZR (101679836): ezrin isoform X1 [K08007]
- DDIT4 (101681398): DNA damage-inducible transcript 4 protein [K08270]
- ST14 (101673806): suppressor of tumorigenicity 14 protein [K08670; EC 3.4.21.109]
- HMGA2 (101673270): high mobility group protein HMGI-C isoform X1 [K09283]
- HOXD10 (101693441): homrobox protein Hox-D10 [K09295]
- ZEB1 (101670230): zinc finger E-box-binding homeobox 1 [K09299]
- E2F2 (101678713): transcription factor E2F2 [K09389]
- RASSF1 (101683293): ras association domain-containing protein 1 [K09850]
- MDM4 (101673585): protein Mdm4 isoform X1 [K10127]
- SERPINB5 (101675163): serpin B5 [K10139]
- CCNG1 (101689932): cyclin-G1 [K10145]
- TP63 (101680431): tumor protein p63 [K10149]
- CCND2 (101684525): G1/S-specific cyclin-D2 [K10151]
- TPM1 (101686383): tropomyosin alpha-1 chain isoform X1 [K10373]
- UBE2I (101673840): SUMO-conjugating enzyme UBC9 [K10577]
- BRCA1 (101671098): breast cancer type 1 susceptibility protein isoform X1 [K10605; EC 2.3.2.27]
- HDAC5 (101685275): histone deacetylase 5 isoform X5 [K11406; EC 3.5.1.98]
- HDAC4 (101691463): histone deacetylase 4 isoform X2 [K11406; EC 3.5.1.98]
- SIRT1 (101685196): NAD-dependent protein deacetylase sirtuin-1 [K11411; EC 2.3.1.286]
- EZH2 (101684407): histone-lysine N-methyltransferase EZH2 isoform X1 [K11430; EC 2.1.1.356]
- BMI1 (101679276): polycomb complex protein BMI-1 [K11459]
- DICER1 (101671033): endoribonuclease Dicer [K11592; EC 3.1.26.-]
- PTGS2 (101688096): prostaglandin G/H synthase 2 [K11987; EC 1.14.99.1]
- TRIM71 (101681996): E3 ubiquitin-protein ligase TRIM71 [K12035; EC 2.3.2.27]
- HNRNPK (101670513): heterogeneous nuclear ribonucleoprotein K [K12886]
- TGFB2 (101677182): transforming growth factor beta-2 isoform X1 [K13376]
- SLC7A1 (101682675): high affinity cationic amino acid transporter 1 isoform X1 [K13863]
- BAK1 (101688916): bcl-2 homologous antagonist/killer isoform X3 [K14021]
- SLC45A3 (101682788): LOW QUALITY PROTEIN: solute carrier family 45 member 3 [K15379]
- IRS1 (101684695): insulin receptor substrate 1 [K16172]
- BCL2L11 (101683234): bcl-2-like protein 11 isoform X6 [K16341]
- THBS1 (101694197): thrombospondin-1 [K16857]
- PDCD4 (101691453): programmed cell death protein 4 [K16865]
- TIMP3 (101681298): metalloproteinase inhibitor 3 [K16866]
- SPRY2 (101674321): protein sprouty homolog 2 [K17383]
- PDGFB (101676758): platelet-derived growth factor subunit B isoform X1 [K17386]
- KIF23 (101678990): kinesin-like protein KIF23 isoform X1 [K17387]
- CDCA5 (101670098): sororin [K17390]
- IGF2BP1 (101685250): insulin-like growth factor 2 mRNA-binding protein 1 [K17391]
- DNMT3A (101673911): DNA (cytosine-5)-methyltransferase 3A isoform X1 [K17398; EC 2.1.1.37]
- ZFPM2 (101680655): zinc finger protein ZFPM2 [K17442]
- SHC4 (101689202): SHC-transforming protein 4 [K17449]
- E2F1 (101681681): transcription factor E2F1 isoform X1 [K17454]
- BMF (101671621): Bcl-2-modifying factor [K17460]
- RECK (101693529): reversion-inducing-cysteine-rich protein with kazal motifs [K17461]
- PRKCE (101678238): protein kinase C epsilon type isoform X1 [K18050; EC 2.7.11.13]
- PRKCB (101680372): protein kinase C beta type isoform X1 [K19662; EC 2.7.11.13]
- PRKCG (101671536): protein kinase C gamma type [K19663; EC 2.7.11.13]
- NOTCH2 (101678036): neurogenic locus notch homolog protein 2 [K20994]
- NOTCH3 (101690584): neurogenic locus notch homolog protein 3 [K20995]
- NOTCH4 (101681263): neurogenic locus notch homolog protein 4 [K20996]
- FSCN1 (101685780): fascin [K23551]
- ZEB2 (101689045): zinc finger homeobox protein 2 [K23560]
- SOX4 (101679296): transcription factor SOX4 (SOX group C) [K23581]
- FOXP1 (101684934): forkhead box protein P1 [K23582]

This pathway is MicroRNAs in cancer - Mustela putorius furo (domestic ferret).
KEGG pathway mpuf05206
Class: Human Diseases > Cancer: overview

MicroRNA (miRNA) is a cluster of small non-encoding RNA molecules of 21 - 23 nucleotides in length, which controls gene expression post-transcriptionally either via the degradation of target mRNAs or the inhibition of protein translation. Using high-throughput profiling, dysregulation of miRNAs has been widely observed in different stages of cancer. The upregulation (overexpression) of specific miRNAs could lead to the repression of tumor suppressor gene expression, and conversely the downregulation of specific miRNAs could result in an increase of oncogene expression; both these situations induce subsequent malignant effects on cell proliferation, differentiation, and apoptosis that lead to tumor growth and progress. The miRNA signatures of cancer observed in various studies differ significantly. These inconsistencies occur due to the differences in the study populations and methodologies used. This pathway map shows the summarized results from various studies in 9 cancers, each of which is presented in a review article.
